Bacterial chemotaxis - Pseudomonas tohonis
KEGG pathway ptw02030
Organism: Pseudomonas tohonis (Prokaryotes > Bacteria > other Gammaproteobacteria > Pseudomonas)
The steps and any description are KEGG's general ones. This genome's genes are matched to them by orthology.
Class: Cellular Processes > Cell motility

Interactions and regulation (reference wiring, genes placed by orthology)
* Key: -> activation, -| inhibition, => induced expression, =| repressed expression, --- binding, -+- dissociation, ..> indirect effect, -/- lost interaction, ... state change.
* cheA-1_1/cheA-1_2/TUM18999_39030 [cheA] -> cheY-1/cheY/TUM18999_32060 [cheY]; cheB1 group (cheB1, cheB-1_1, cheB-1_2, TUM18999_57160 [cheB]); TUM18999_17940 [cheV]/TUM18999_39620 [cheV] (phosphorylation)
* cheB1 group -> pctA_1 group (pctA_1, pctA_2, mcp, mcp40H-9, TUM18999_12330 [mcp], TUM18999_13750 [mcp], TUM18999_14680 [mcp], TUM18999_18650 [mcp], TUM18999_19200 [mcp], TUM18999_22140 [mcp], TUM18999_22780 [mcp], TUM18999_23760 [mcp], TUM18999_25060 [mcp], TUM18999_25970 [mcp], TUM18999_25990 [mcp], TUM18999_27500 [mcp], TUM18999_28980 [mcp], TUM18999_30220 [mcp], TUM18999_30270 [mcp], TUM18999_30320 [mcp], TUM18999_32050 [mcp], TUM18999_32960 [mcp], TUM18999_33100 [mcp], TUM18999_34330 [mcp], TUM18999_35940 [mcp], TUM18999_38020 [mcp], TUM18999_38390 [mcp], TUM18999_41870 [mcp], TUM18999_41970 [mcp], TUM18999_42780 [mcp], TUM18999_43230 [mcp], TUM18999_50490 [mcp], TUM18999_51160 [mcp], TUM18999_53920 [mcp], TUM18999_56410 [mcp], TUM18999_59520 [mcp], TUM18999_01810 [mcp], TUM18999_03090 [mcp]); aer-1_1 group (aer-1_1, TUM18999_37340 [aer], aer-1_2, TUM18999_01140 [aer]) (demethylation, inhibition)
* aer-1_1 group -> the complex of cheW-1 group (cheW-1, cheW-2, TUM18999_30260 [cheW], TUM18999_32100 [cheW], TUM18999_38980 [cheW]) + cheA-1_1/cheA-1_2/TUM18999_39030 [cheA]
* pctA_1 group -> the complex of cheW-1 group + cheA-1_1/cheA-1_2/TUM18999_39030 [cheA]
* cheY-1/cheY/TUM18999_32060 [cheY] ..> the complex of fliN + fliM + fliG
* the complex of fliN + fliM + fliG ..> the complex of motA_1/motC/motA_2 + motD/motB
* cheD -> pctA_1 group; aer-1_1 group
* cheR1 group (cheR1, cheR-1_1, cheR-1_2, TUM18999_57170 [cheR]) -> pctA_1 group; aer-1_1 group (methylation, inhibition)
* TUM18999_39040 [cheZ] -| cheY-1/cheY/TUM18999_32060 [cheY] (dephosphorylation)
* fliN -| cheY-1/cheY/TUM18999_32060 [cheY] (dephosphorylation)
* Dipeptide -> TUM18999_12470 [dppA] group (TUM18999_12470 [dppA], TUM18999_12490 [dppA], TUM18999_12520 [dppA], TUM18999_12530 [dppA], TUM18999_02010 [dppA])

Genes
* TUM18999_12330: chemotaxis transducer [K03406]
* TUM18999_13750: methyl-accepting chemotaxis protein [K03406]
* pctA_1 (TUM18999_14370): methyl-accepting chemotaxis protein PctA [K03406]
* TUM18999_14680: methyl-accepting chemotaxis protein [K03406]
* TUM18999_18650: chemotaxis transducer [K03406]
* TUM18999_19200: chemotaxis transducer [K03406]
* TUM18999_22140: methyl-accepting chemotaxis protein [K03406]
* TUM18999_22780: chemotaxis transducer [K03406]
* TUM18999_23760: methyl-accepting chemotaxis protein [K03406]
* TUM18999_25060: chemotaxis transducer [K03406]
* TUM18999_25970: chemotaxis transducer [K03406]
* TUM18999_25990: methyl-accepting chemotaxis protein [K03406]
* pctA_2 (TUM18999_27340): methyl-accepting chemotaxis protein PctA [K03406]
* TUM18999_27500: methyl-accepting chemotaxis protein [K03406]
* TUM18999_28980: histidine kinase [K03406]
* TUM18999_30220: methyl-accepting chemotaxis protein [K03406]
* TUM18999_30270: methyl-accepting chemotaxis protein [K03406]
* TUM18999_30320: methyl-accepting chemotaxis protein [K03406]
* TUM18999_32050: methyl-accepting chemotaxis protein [K03406]
* mcp (TUM18999_32090): methyl-accepting chemotaxis protein [K03406]
* TUM18999_32960: chemotaxis transducer [K03406]
* TUM18999_33100: methyl-accepting chemotaxis protein [K03406]
* TUM18999_34330: methyl-accepting chemotaxis protein [K03406]
* TUM18999_35940: methyl-accepting chemotaxis protein [K03406]
* TUM18999_38020: chemotaxis transducer [K03406]
* TUM18999_38390: chemotaxis transducer [K03406]
* TUM18999_41870: chemotaxis transducer [K03406]
* TUM18999_41970: chemotaxis protein [K03406]
* TUM18999_42780: chemotaxis transducer [K03406]
* TUM18999_43230: methyl-accepting chemotaxis protein [K03406]
* TUM18999_50490: chemotaxis protein [K03406]
* TUM18999_51160: chemotaxis transducer [K03406]
* TUM18999_53920: methyl-accepting chemotaxis protein [K03406]
* TUM18999_56410: methyl-accepting chemotaxis protein [K03406]
* TUM18999_59520: hypothetical protein [K03406]
* TUM18999_01810: methyl-accepting chemotaxis protein [K03406]
* TUM18999_03090: chemotaxis transducer [K03406]
* mcp40H-9 (TUM18999_56750): methyl-accepting chemotaxis protein [K03406]
* aer-1_1 (TUM18999_33840): aerotaxis receptor [K03776]
* TUM18999_37340: chemotaxis protein [K03776]
* aer-1_2 (TUM18999_40340): aerotaxis receptor [K03776]
* TUM18999_01140: methyl-accepting chemotaxis protein [K03776]
* TUM18999_12470: ABC transporter [K12368]
* TUM18999_12490: ABC transporter substrate-binding protein [K12368]
* TUM18999_12520: ABC transporter [K12368]
* TUM18999_12530: ABC transporter substrate-binding protein [K12368]
* TUM18999_02010: ABC transporter substrate-binding protein [K12368]
* cheA-1_1 (TUM18999_30290): chemotaxis protein CheA [K03407; EC 2.7.13.3]
* cheA-1_2 (TUM18999_32080): chemotaxis protein CheA [K03407; EC 2.7.13.3]
* TUM18999_39030: chemotaxis protein CheA [K03407; EC 2.7.13.3]
* TUM18999_30260: chemotaxis protein CheW [K03408]
* cheW-1 (TUM18999_30280): chemotaxis protein CheW [K03408]
* TUM18999_32100: chemotaxis protein CheW [K03408]
* cheW-2 (TUM18999_38970): chemotaxis protein CheW [K03408]
* TUM18999_38980: chemotaxis protein CheW [K03408]
* cheY-1 (TUM18999_30310): response regulator [K03413]
* TUM18999_32060: response regulator [K03413]
* cheY (TUM18999_39050): chemotaxis protein CheY [K03413]
* TUM18999_39040: protein phosphatase CheZ [K03414]
* cheB-1_1 (TUM18999_30230): chemotaxis response regulator protein-glutamate methylesterase [K03412; EC 3.1.1.61, 3.5.1.44]
* cheB-1_2 (TUM18999_32120): chemotaxis response regulator protein-glutamate methylesterase [K03412; EC 3.1.1.61, 3.5.1.44]
* cheB1 (TUM18999_39020): chemotaxis response regulator protein-glutamate methylesterase of group 1 operon [K03412; EC 3.1.1.61, 3.5.1.44]
* TUM18999_57160: chemotaxis protein CheB [K03412; EC 3.1.1.61, 3.5.1.44]
* TUM18999_17940: chemotaxis protein CheW [K03415]
* TUM18999_39620: chemotaxis protein [K03415]
* cheD (TUM18999_30240): putative chemoreceptor glutamine deamidase CheD [K03411; EC 3.5.1.44]
* cheR-1_1 (TUM18999_30250): chemotaxis protein methyltransferase [K00575; EC 2.1.1.80]
* cheR-1_2 (TUM18999_32110): chemotaxis protein methyltransferase [K00575; EC 2.1.1.80]
* cheR1 (TUM18999_39610): chemotaxis protein methyltransferase 1 [K00575; EC 2.1.1.80]
* TUM18999_57170: chemotaxis protein CheR [K00575; EC 2.1.1.80]
* fliG (TUM18999_39250): flagellar motor switch protein FliG [K02410]
* fliM (TUM18999_39160): flagellar motor switch protein FliM [K02416]
* fliN (TUM18999_39150): flagellar motor switch protein FliN [K02417]
* motA_1 (TUM18999_31490): flagellar motor protein MotA [K02556]
* motC (TUM18999_39010): flagellar motor protein [K02556]
* motA_2 (TUM18999_55080): flagellar motor protein MotA [K02556]
* motD (TUM18999_39000): flagellar motor protein MotD [K02557]
* motB (TUM18999_55070): flagellar motor protein MotB [K02557]
